Organism: Spirodela polyrhiza
Source: MapMan bin assignment (MapMan store resource 545)

Genes assigned to this bin (1):
- spipo22g0011900

MapMan bin: Nutrient uptake > transition metal homeostasis > transport > iron/zinc cation transporter (Fe/Zn-CDF)
Identifier: 25.4.4.3
Parent bin: Nutrient uptake > transition metal homeostasis > transport
